KBase model GCF_000006175.1: Glycolysis / Gluconeogenesis
Organism: Methanococcus voltae A3
11 reactions and 13 genes.
The model file names no subsystems; reactions are grouped by the subsystem or pathway that their identifiers have in BiGG, VMH, KEGG or MetaCyc, so a group may be only a fragment of its pathway.

1. 2-Phospho-D-glycerate 2,3-phosphomutase (rxn01106_c0), EC 5.4.2.1, 5.4.2.11, 5.4.2.12
   2-Phospho-D-glycerate <-> 3-Phosphoglycerate  (cytosol)
   Genes: MVOL_RS07505 and MVOL_RS03805
   KEGG R01518

2. D-glyceraldehyde-3-phosphate:ferredoxin oxidoreductase (rxn07191_c0), EC 1.2.7.5, 1.2.7.6
   H2O + Glyceraldehyde3-phosphate + Oxidizedferredoxin <-> 3 H+ + 3-Phosphoglycerate + Reducedferredoxin  (cytosol)
   Genes: MVOL_RS04925
   KEGG R07159

3. ATP:3-phospho-D-glycerate 1-phosphotransferase (rxn01100_c0), EC 2.7.2.3
   ATP + 3-Phosphoglycerate <-> ADP + 1,3-Bisphospho-D-glycerate  (cytosol)
   Genes: MVOL_RS05475
   KEGG R01512

4. D-Glyceraldehyde-3-phosphate:NAD+ oxidoreductase(phosphorylating) (rxn00781_c0), EC 1.2.1.12, 1.2.1.59
   NAD + Phosphate + Glyceraldehyde3-phosphate <-> NADH + H+ + 1,3-Bisphospho-D-glycerate  (cytosol)
   Genes: MVOL_RS06030
   KEGG R01061

5. D-Glyceraldehyde-3-phosphate:NADP+ oxidoreductase(phosphorylating) (rxn00782_c0), EC 1.2.1.13, 1.2.1.59
   NADPH + H+ + 1,3-Bisphospho-D-glycerate -> NADP + Phosphate + Glyceraldehyde3-phosphate  (cytosol)
   Genes: MVOL_RS06030
   KEGG R01063

6. D-glyceraldehyde-3-phosphate aldose-ketose-isomerase (rxn00747_c0), EC 5.3.1.1
   Glyceraldehyde3-phosphate <-> Glycerone-phosphate  (cytosol)
   Genes: MVOL_RS01870
   KEGG R01015

7. pyruvate:thiamin diphosphate acetaldehydetransferase (decarboxylating) (rxn00011_c0), EC 1.2.4.1, 2.2.1.6, 4.1.1.1
   Pyruvate + TPP + H+ -> CO2 + 2-Hydroxyethyl-ThPP  (cytosol)
   Genes: MVOL_RS01410 and MVOL_RS01405
   KEGG R00014

8. 2-phospho-D-glycerate hydro-lyase (phosphoenolpyruvate-forming) (rxn00459_c0), EC 4.2.1.11
   2-Phospho-D-glycerate <-> H2O + Phosphoenolpyruvate  (cytosol)
   Genes: MVOL_RS08365 and MVOL_RS01155
   KEGG R00658

9. alpha-D-Glucose 1-phosphate 1,6-phosphomutase (rxn00704_c0), EC 5.4.2.2, 5.4.2.5
   Glucose-1-phosphate <-> D-glucose-6-phosphate  (cytosol)
   Genes: MVOL_RS01995
   KEGG R08639

10. alpha-D-Glucose 6-phosphate ketol-isomerase (rxn01977_c0), EC 5.1.3.15, 5.3.1.9
   D-glucose-6-phosphate <-> beta-D-Glucose 6-phosphate  (cytosol)
   Genes: MVOL_RS00260 and MVOL_RS00555
   KEGG R02739

11. beta-D-Glucose 6-phosphate ketol-isomerase (rxn02380_c0), EC 5.3.1.9
   beta-D-Glucose 6-phosphate <-> D-fructose-6-phosphate  (cytosol)
   Genes: MVOL_RS00260 and MVOL_RS00555
   KEGG R03321